Pentose phosphate pathway in Penicillium freii

Class: Carbohydrate degradation. Proteins placed by automatic annotation (unreviewed entries).

Sub-pathway: D-ribose 5-phosphate from D-ribulose 5-phosphate (non-oxidative stage)
Step 1 of 1: ribose-5-phosphate isomerase (EC 5.3.1.6). Genes: ACN42_g6996 (A0A101MGG0)
  aldehydo-D-ribose 5-phosphate = D-ribulose 5-phosphate [RHEA:14657]

Sub-pathway: D-glyceraldehyde 3-phosphate and beta-D-fructose 6-phosphate from D-ribose 5-phosphate and D-xylulose 5-phosphate (non-oxidative stage)
Step 2 of 3: transaldolase (EC 2.2.1.2). Genes: ACN42_g6809 (A0A117NN75), ACN42_g2990 (A0A117NQJ2), ACN42_g1556 (A0A124GSU4)
  D-sedoheptulose 7-phosphate + D-glyceraldehyde 3-phosphate = D-erythrose 4-phosphate + beta-D-fructose 6-phosphate [RHEA:17053]

Sub-pathway: D-ribulose 5-phosphate from D-glucose 6-phosphate (oxidative stage)
Step 1 of 3: glucose-6-phosphate dehydrogenase (NADP(+)) (EC 1.1.1.49); glucose-6-phosphate dehydrogenase [NAD(P)(+)] (EC 1.1.1.363). Genes: ACN42_g5271 (A0A117NP67)
  D-glucose 6-phosphate + NADP(+) = 6-phospho-D-glucono-1,5-lactone + NADPH + H(+) [RHEA:15841]
Step 2 of 3: 6-phosphogluconolactonase (EC 3.1.1.31). Genes: ACN42_g2738 (A0A124GSG3)
  6-phospho-D-glucono-1,5-lactone + H2O = 6-phospho-D-gluconate + H(+) [RHEA:12556]
Step 3 of 3: phosphogluconate dehydrogenase (NADP(+)-dependent, decarboxylating) (EC 1.1.1.44). Genes: ACN42_g5973 (A0A117NNN9), ACN42_g6180 (A0A124GRE3)
  6-phospho-D-gluconate + NADP(+) = D-ribulose 5-phosphate + CO2 + NADPH [RHEA:10116]

Sub-pathway: D-xylulose 5-phosphate from D-ribulose 5-phosphate (non-oxidative stage)
Step 1 of 1: ribulose-phosphate 3-epimerase (EC 5.1.3.1). Genes: ACN42_g8889 (A0A101MCW7)
  D-ribulose 5-phosphate = D-xylulose 5-phosphate [RHEA:13677]

Not placed at a step:
Other members. Genes: ACN42_g6726 (A0A117NN83)
